Organism: Rattus norvegicus (translated from human by orthology)
Evidence: text mining, prediction, high-throughput screens or automatic expansion of pathway diagrams; not curated as such by hand

Text-mined or predicted regulation:
1. A0A0G2JSI8 induces transcription of [this gene product] [ExTRI; PMID 10403575, 11595506, 12943700, 14630719, 14673133, 15590903, 17065415, 17400803, 17909266, 18974265, 20537519, 20924043, 21971485, 25001622, 9801462]
2. A6HB98 induces transcription of [this gene product] [ExTRI; PMID 11595506]
3. Dlx5 induces transcription of [this gene product] [ExTRI, GEREDB; PMID 18276760]
4. Esr1 represses transcription of [this gene product] [GEREDB; PMID 11500981]
5. Gata2 (Endothelial transcription factor GATA-2) represses transcription of [this gene product] [ORegAnno, DoRothEA confidence D; PMID 22951020]
6. Gata6 (Transcription factor GATA-6) induces transcription of [this gene product] [ExTRI; PMID 18653717]
7. Pax6 (Paired box protein Pax-6) induces transcription of [this gene product] [ExTRI; PMID 21971485]
8. Sp3 induces transcription of [this gene product] [ExTRI; PMID 16109738]
9. Ssrp1 (FACT complex subunit SSRP1) induces transcription of [this gene product] [ExTRI; PMID 23183170]
10. Tcf21 induces transcription of [this gene product] [ExTRI; PMID 23313103]
11. Transcription factors without a cited paper, each regulates transcription of [this gene product]: A0A8I5ZMQ8, A6HJD2, A6IXY6, A6K7B1, A6KID6, Ep300, Foxa1, Hnf4a, Hnf4g, Hsf1, Jund, Max, Myc, Prdm1, Rad21, Rxra, Smarcc1, Smc3, Tbp, Tfap2a, Tfap2c [ENCODE-distal]; Creb3l3 [ARACNe-GTEx, KEGG, DoRothEA confidence D]

Target: Star
Identifier: P97826
Protein name: Steroidogenic acute regulatory protein, mitochondrial